EMBL GEMs Bartonella apis BBC0122: Reactions with no subsystem
Organism: Bartonella apis BBC0122
12 reactions and 11 genes.

- Acetaldehyde + H+ + NADPH → Ethanol + NADP+ in the cytosol. Alcohol dehydrogenase (ethanol, NADP) (EC 1.1.1.71), encoded by WP_077991173.1.
- NAD+ + 1-Propanol ⇌ H+ + NADH + Propanal in the cytosol. Alcohol dehydrogenase (propanol) (EC 1.1.1.202), encoded by WP_077991259.1 or WP_077992885.1.
- Reduced FMN + NADP+ → FMN + H+ + NADPH in the cytosol. NAD(P)H-flavin oxidoreductase (EC 1.5.1.39), no gene assigned.
- Glutaredoxin (oxidized) + 2 Reduced glutathione → Glutaredoxin (reduced) + Oxidized glutathione in the cytosol. Glutaredoxin reductase (EC 1.8.4.2), encoded by WP_077991271.1 or WP_077992322.1 or WP_077992427.1.
- 2 Reduced glutathione + S-Sulfo-L-cysteine ⇌ L-Cysteine + Oxidized glutathione + H+ + Sulfite in the cytosol. SCYSSL, no gene assigned.
- 0.000215957 10-Formyltetrahydrofolate + 0.497466 L-Alanine + 0.000215957 S-Adenosyl-L-methionine + 0.286451 L-Arginine + 0.233442 L-Asparagine + 0.233442 L-Aspartate + 52.4155 ATP + 0.00504062 Calcium + 0.00504062 Chloride + 0.000557809 CoA + 9.68419e-05 Co2+ + 0.129292 CTP + 0.000686609 Cu2+ + 0.0886878 L-Cysteine + 0.0253397 DATP + 0.0261638 DCTP + 0.0261638 DGTP + 0.0253397 DTTP + 0.000215957 FAD + 0.00650293 Fe2+ + 0.00756142 Fe3+ + 0.254849 L-Glutamine + 0.254849 L-Glutamate + 0.59329 Glycine + 0.208303 GTP + 47.0666 H2O + 0.0917461 L-Histidine + 0.281354 L-Isoleucine + 0.189029 Potassium + 0.436303 L-Leucine + 0.332324 L-Lysine + 0.148832 L-Methionine + 0.00840103 Magnesium + 0.000215957 5,10-Methylenetetrahydrofolate + 0.000669178 Mn2+ + 9.68419e-05 Menaquinol 8 + 0.00177318 NAD+ + 0.000432883 NADP+ + 0.179414 L-Phenylalanine + 0.214074 L-Proline + 0.000215957 Pyridoxal 5'-phosphate + 0.000215957 Riboflavin + 0.208977 L-Serine + 0.004201 Sulfate + 0.000215957 5,6,7,8-Tetrahydrofolate + 0.000215957 Thiamine diphosphate + 0.245675 L-Threonine + 0.0550478 L-Tryptophan + 0.133541 L-Tyrosine + 0.0968419 Undecaprenyl-diphospho-N-acetylmuramoyl-(N-acetylglucosamine)-L-ala-D-glu-meso-2,6-diaminopimeloyl-D-ala-D-ala + 0.139553 UTP + 0.409798 L-Valine + 0.000330231 Zinc → 52.2462 ADP + 52.2462 H+ + 52.242 Phosphate + 0.749462 Diphosphate in the cytosol. Biomass reaction, no gene assigned.
- Acetoacetyl-CoA + H+ + NADH ⇌ NAD+ + S 3 Hydroxybutyryl CoA in the cytosol. 3 hydroxyacyl CoA dehydrogenase  acetoacetyl CoA, encoded by WP_077990220.1.
- S 3 Hydroxybutyryl CoA ⇌ Crotonoyl-CoA + H2O in the cytosol. 3 hydroxyacyl CoA dehydratase  3 hydroxybutanoyl CoA, no gene assigned.
- 5-Formamido-1-(5-phospho-D-ribosyl)imidazole-4-carboxamide → H2O + IMP in the cytosol. IMP cyclohydrolase (EC 3.5.4.10), encoded by WP_077994176.1.
- (S)-2-Acetolactate + H+ + NADPH → (R)-2,3-Dihydroxy-3-methylbutanoate + NADP+ in the cytosol. Acetohydroxy acid isomeroreductase (EC 1.1.1.86), encoded by WP_077992708.1.
- 3-Phospho-D-glyceroyl phosphate + ADP ⇌ 3-Phospho-D-glycerate + ATP in the cytosol. Phosphoglycerate kinase, encoded by WP_077994015.1.
- 3-Phospho-D-glycerate ⇌ D-Glycerate 2-phosphate in the cytosol. Phosphoglycerate mutase (EC 5.4.2.12), encoded by WP_077991418.1.

Genes: WP_077991173.1, WP_077991259.1, WP_077992885.1, WP_077991271.1, WP_077992322.1, WP_077992427.1, WP_077990220.1, WP_077994176.1, WP_077992708.1, WP_077994015.1, WP_077991418.1